Tmod2
Organism: Rattus norvegicus (translated from human by orthology)
Identifier: A0A8I5ZMG0

Regulation collected from pathway and interaction resources:
A0A0G2JSI8 regulates transcription of Tmod2 [HTRIdb; PMID 20610535]
Foxp3 regulates transcription of Tmod2 [HTRIdb; PMID 20554955]